Ubap2l
Organism: Rattus norvegicus (translated from human by orthology)
Identifier: A0A8I5ZUK2

Regulation collected from pathway and interaction resources:
A6J4J4 acts on Ubap2l [SPIKE; PMID 17525332]
Mapk1 acts on Ubap2l [SIGNOR, iPTMnet; PMID 22028470]
Signalling regulators without a cited paper, each acts on Ubap2l: Cdk1 [HPRD, PhosphoSite, iPTMnet, phosphoELM]
A0A0G2JSI8 regulates transcription of Ubap2l [HTRIdb; PMID 20610535]
Binding partners, no direction known: A0A8I5ZLV3 [HPRD, SPIKE; PMID 14667819, 16713569]; Atxn1 [HPRD, SPIKE; PMID 16713569]; Fxr2 [HINT, HuRI, IntAct; PMID 37059803, 32296183]; Plxna2 [HPRD, SPIKE; PMID 12421765, 16713569]